# N-Glycan biosynthesis - Rhododendron vialii
KEGG pathway rvl00510
Organism: Rhododendron vialii (Eukaryotes > Plants > Eudicots > Heath family)
Genes are placed on KEGG's reference pathway by orthology. The organism may not use every step.
Class: Metabolism > Glycan biosynthesis and metabolism

## N-glycan precursor biosynthesis (module M00055, complete in this genome)
1. Dolichyl phosphate => N-Acetyl-D-glucosaminyldiphosphodolichol. UDP-N-acetyl-alpha-D-glucosamine + Dolichyl phosphate <=> UMP + N-Acetyl-D-glucosaminyldiphosphodolichol (R05969, EC 2.7.8.15). Catalysed by UDP-N-acetylglucosamine--dolichyl-phosphate N-acetylglucosaminephosphotransferase: 131318593, 131322676.
2. N-Acetyl-D-glucosaminyldiphosphodolichol => N,N'-Chitobiosyldiphosphodolichol. UDP-N-acetyl-D-glucosamine + N-Acetyl-D-glucosaminyldiphosphodolichol <=> UDP + N,N'-Chitobiosyldiphosphodolichol (R05970, EC 2.4.1.141). Catalysed by beta-1,4-N-acetylglucosaminyltransferase: 131325338, 131327343; beta-1,4-N-acetylglucosaminyltransferase: 131317749.
3. N,N'-Chitobiosyldiphosphodolichol => (GlcNAc)2 (Man)1 (PP-Dol)1. GDP-D-mannose + N,N'-Chitobiosyldiphosphodolichol <=> GDP + G00003 (R05972, EC 2.4.1.142). Catalysed by beta-1,4-mannosyltransferase: 131329483.
4. (GlcNAc)2 (Man)1 (PP-Dol)1 => (GlcNAc)2 (Man)2 (PP-Dol)1. GDP-D-mannose + G00003 <=> GDP + G00004 (R05973, EC 2.4.1.132). Catalysed by alpha-1,3/alpha-1,6-mannosyltransferase: 131317023, 131317606, 131323407, 131331508, 131331509.
5. (GlcNAc)2 (Man)2 (PP-Dol)1 => (GlcNAc)2 (Man)3 (PP-Dol)1. GDP-D-mannose + G00004 <=> GDP + G00005 (R06238, EC 2.4.1.257). Catalysed by alpha-1,3/alpha-1,6-mannosyltransferase: 131317023, 131317606, 131323407, 131331508, 131331509.
6. (GlcNAc)2 (Man)3 (PP-Dol)1 => (GlcNAc)2 (Man)4 (PP-Dol)1. G00005 + GDP-D-mannose <=> G10526 + GDP (R06127, EC 2.4.1.131). Catalysed by alpha-1,2-mannosyltransferase: 131320571.
7. (GlcNAc)2 (Man)4 (PP-Dol)1 => (GlcNAc)2 (Man)5 (PP-Dol)1. G10526 + GDP-D-mannose <=> G00006 + GDP (R06128, EC 2.4.1.131). Catalysed by alpha-1,2-mannosyltransferase: 131320571.
8. (GlcNAc)2 (Man)5 (PP-Dol)1 => (GlcNAc)2 (Man)6 (PP-Dol)1. Dolichyl phosphate D-mannose + G00006 <=> Dolichyl phosphate + G10595 (R06258, EC 2.4.1.258). Catalysed by alpha-1,3-mannosyltransferase: 131315088.
9. (GlcNAc)2 (Man)6 (PP-Dol)1 => (GlcNAc)2 (Man)7 (PP-Dol)1. Dolichyl phosphate D-mannose + G10595 <=> Dolichyl phosphate + G10596 (R06259, EC 2.4.1.259). Catalysed by alpha-1,2-mannosyltransferase: 131331531.
10. (GlcNAc)2 (Man)7 (PP-Dol)1 => (GlcNAc)2 (Man)8 (PP-Dol)1. Dolichyl phosphate D-mannose + G10596 <=> Dolichyl phosphate + G10597 (R06260, EC 2.4.1.260). Catalysed by alpha-1,6-mannosyltransferase: 131331826.
11. (GlcNAc)2 (Man)8 (PP-Dol)1 => (GlcNAc)2 (Man)9 (PP-Dol)1. Dolichyl phosphate D-mannose + G10597 <=> Dolichyl phosphate + G00007 (R06261, EC 2.4.1.261). Catalysed by alpha-1,2-mannosyltransferase: 131331531.
12. From the substrate of step 1: Dolichyl phosphate => Dolichyl beta-D-glucosyl phosphate. UDP-glucose + Dolichyl phosphate <=> UDP + Dolichyl beta-D-glucosyl phosphate (R01005, EC 2.4.1.117). Catalysed by dolichyl-phosphate beta-glucosyltransferase: 131300095.
13. Dolichyl beta-D-glucosyl phosphate + (GlcNAc)2 (Man)9 (PP-Dol)1 => (Glc)1 (GlcNAc)2 (Man)9 (PP-Dol)1. Dolichyl D-glucosyl phosphate + G00007 <=> Dolichyl phosphate + G10598 (R06262, EC 2.4.1.267). Catalysed by alpha-1,3-glucosyltransferase: 131299001.
14. (Glc)1 (GlcNAc)2 (Man)9 (PP-Dol)1 => (Glc)2 (GlcNAc)2 (Man)9 (PP-Dol)1. Dolichyl D-glucosyl phosphate + G10598 <=> Dolichyl phosphate + G10599 (R06263, EC 2.4.1.265). Catalysed by alpha-1,3-glucosyltransferase: 131318938.
15. (Glc)2 (GlcNAc)2 (Man)9 (PP-Dol)1 => (Glc)3 (GlcNAc)2 (Man)9 (PP-Dol)1. Dolichyl D-glucosyl phosphate + G10599 <=> Dolichyl phosphate + G00008 (R06264, EC 2.4.1.256). Catalysed by alpha-1,2-glucosyltransferase: 131326396.

## N-glycan precursor trimming (module M00073, complete in this genome)
1. (Glc)3 (GlcNAc)2 (Man)9 (Asn)1 => (Glc)2 (GlcNAc)2 (Man)9 (Asn)1. H2O + G00009 <=> beta-D-Glucose + G00171 (R05979, EC 3.2.1.106). Catalysed by mannosyl-oligosaccharide glucosidase: 131310071.
2. (Glc)2 (GlcNAc)2 (Man)9 (Asn)1 => (Glc)1 (GlcNAc)2 (Man)9 (Asn)1. H2O + G00171 <=> D-Glucose + G00010 (R05980, EC 3.2.1.207). Catalysed by mannosyl-oligosaccharide alpha-1,3-glucosidase: 131302743.
3. (Glc)1 (GlcNAc)2 (Man)9 (Asn)1 => (GlcNAc)2 (Man)9 (Asn)1. H2O + G00010 <=> D-Glucose + G00011 (R05981, EC 3.2.1.207). Catalysed by mannosyl-oligosaccharide alpha-1,3-glucosidase: 131302743.
4. (GlcNAc)2 (Man)9 (Asn)1 => (GlcNAc)2 (Man)8 (Asn)1. H2O + G00011 <=> D-Mannose + G10694 (R06722, EC 3.2.1.209). Catalysed by endoplasmic reticulum Man9GlcNAc2 1,2-alpha-mannosidase: 131315863.
5. (GlcNAc)2 (Man)8 (Asn)1 => (GlcNAc)2 (Man)5 (Asn)1. G10694 + 3 H2O <=> G00012 + 3 D-Mannose (R12479, EC 3.2.1.113). Catalysed by mannosyl-oligosaccharide alpha-1,2-mannosidase: 131297978.

## Further reactions
- (GlcNAc)3 (Man)5 (Asn)1 => (GlcNAc)3 (Man)3 (Asn)1. G00013 + 2 H2O <=> G00014 + 2 alpha-D-Mannose (R05984, EC 3.2.1.114). Catalysed by alpha-mannosidase II: 131302330.
- (GlcNAc)3 (Man)3 (Asn)1 => (GlcNAc)4 (Man)3 (Asn)1. UDP-N-acetyl-D-glucosamine + G00014 <=> UDP + G00015 (R05985, EC 2.4.1.143). Catalysed by alpha-1,6-mannosyl-glycoprotein beta-1,2-N-acetylglucosaminyltransferase: 131323418, 131330347.
- (GlcNAc)4 (Man)3 (Asn)1 => (GlcNAc)5 (Man)3 (Asn)1. UDP-N-acetyl-D-glucosamine + G00015 <=> UDP + G00019 (R05986, EC 2.4.1.144). Catalysed by beta-1,4-mannosyl-glycoprotein beta-1,4-N-acetylglucosaminyltransferase: 131298815, 131304278, 131310829, 131312141, 131320253.
- (Glc)3 (GlcNAc)2 (Man)9 (PP-Dol)1 + Protein asparagine => Dolichyl diphosphate + (Glc)3 (GlcNAc)2 (Man)9 (Asn)1. Protein asparagine + G00008 <=> Dolichyl diphosphate + G00009 (R05976, EC 2.4.99.18). Catalysed by dolichyl-diphosphooligosaccharide---protein glycosyltransferase subunit 4: 131299455, 131301450, 131322005, 131326370; dolichyl-diphosphooligosaccharide---protein glycosyltransferase: 131311349, 131320127; dolichyl-diphosphooligosaccharide---protein glycosyltransferase subunit 1 (ribophorin I): 131318709, 131330803; dolichyl-diphosphooligosaccharide---protein glycosyltransferase subunit 2 (ribophorin II): 131313076, 131321156; dolichyl-diphosphooligosaccharide---protein glycosyltransferase subunit DAD1/OST2: 131307802, 131333782; dolichyl-diphosphooligosaccharide---protein glycosyltransferase subunit DDOST/WBP1: 131307888; dolichyl-diphosphooligosaccharide---protein glycosyltransferase subunit MAGT1/TUSC3: 131313194; oligosaccharyltransferase complex subunit OSTC: 131306716; transmembrane protein 258: 131320073; dolichyl-diphosphooligosaccharide--protein glycosyltransferase subunit KCP2: 131307308.
- Dolichol => Dolichyl phosphate. CTP + Dolichol <=> CDP + Dolichyl phosphate (R01018, EC 2.7.1.108). Catalysed by dolichol kinase: 131333013.
- GDP-mannose + Dolichyl phosphate => Dolichyl phosphate D-mannose. GDP-mannose + Dolichyl phosphate <=> GDP + Dolichyl phosphate D-mannose (R01009, EC 2.4.1.83). Catalysed by dolichol-phosphate mannosyltransferase: 131307181, 131314432, 131328716; dolichol phosphate-mannose biosynthesis regulatory protein: 131333766; dolichol-phosphate mannosyltransferase subunit 3: 131312677, 131320013.
- (GlcNAc)2 (Man)5 (Asn)1 => (GlcNAc)3 (Man)5 (Asn)1. UDP-N-acetyl-D-glucosamine + G00012 <=> UDP + G00013 (R05983, EC 2.4.1.101). Catalysed by alpha-1,3-mannosyl-glycoprotein beta-1,2-N-acetylglucosaminyltransferase: 131306303.
- Dolichyl diphosphate => Dolichyl phosphate. Dolichyl diphosphate + H2O <=> Dolichyl phosphate + Orthophosphate (R01004, EC 3.6.1.43). Catalysed by dolichyldiphosphatase: 131324775.
- Polyprenol => Dolichol. Dolichol + NADP+ <=> Polyprenol + NADPH + H+ (R12299, EC 1.3.1.94). Catalysed by 3-oxo-5-alpha-steroid 4-dehydrogenase 3 / polyprenol reductase: 131325142.
- ditrans,polycis-Polyprenal => Dolichal. Dolichal + NADP+ <=> ditrans,polycis-Polyprenal + NADPH + H+ (R13444, EC 1.3.1.94). Catalysed by 3-oxo-5-alpha-steroid 4-dehydrogenase 3 / polyprenol reductase: 131325142.

## Interactions and regulation (reference wiring, genes placed by orthology)
- Key: -> activation, -| inhibition, => induced expression, =| repressed expression, --- binding, -+- dissociation, ..> indirect effect, -/- lost interaction, ... state change.
- 131315863 [MAN1B] is linked to 131297978 [MAN1A_C] (relation type not given)
- 131297978 [MAN1A_C] is linked to 131306303 [MGAT1] (relation type not given)

## Modules complete in this genome
- N-glycan precursor biosynthesis (M00055)
- N-glycosylation by oligosaccharyltransferase (M00072)
- N-glycan precursor trimming (M00073)
